# carnosinemia pathway

Organism: Chlorocebus sabaeus
Source: Rat Genome Database Pathway Ontology annotations
Evidence codes: ISO sequence orthology

An inherited condition resulting from alterations in carnosine metabolism due to defects in the enzyme carnosinase and manifested in neurological disorders.

Genes annotated directly: ISO from SMPDB (9):
- ABAT (4-aminobutyrate aminotransferase)
- ALDH2 (aldehyde dehydrogenase 2 family member)
- ALDH6A1 (aldehyde dehydrogenase 6 family member A1)
- AOC3 (amine oxidase copper containing 3)
- CNDP1 (carnosine dipeptidase 1)
- DPYD (dihydropyrimidine dehydrogenase)
- DPYS (dihydropyrimidinase)
- GAD1 (glutamate decarboxylase 1)
- UPB1 (beta-ureidopropionase 1)

Identifier: PW:0002565
Synonyms: aminoacyl-histidine dipeptidase deficiency pathway; carnosinase deficiency pathway; carnosinemia disease pathway
Parent terms: is a inborn error of amino acid metabolism pathway; is a inborn error of brain metabolic pathway
